L-tryptophan biosynthesis

Organism: Sphagnum fallax
Source: SfallaxCyc enzyme list, placed on PMN pathways by enzyme name (computationally predicted pathway/genome database)

Reaction steps:
1. chorismate + L-glutamine => H+ + anthranilate + L-glutamate + pyruvate (EC 4.1.3.27; ANTHRANSYN-RXN)
   enzyme: anthranilate synthase, encoded by Sphfalx14G032200, Sphfalx18G044200, Sphfalx18G094200
2. anthranilate + 5-phospho-α-D-ribose 1-diphosphate => N-(5-phosphoribosyl)-anthranilate + diphosphate (EC 2.4.2.18; PRTRANS-RXN)
   enzyme: anthranilate phosphoribosyl transferase, encoded by Sphfalx15G050600
3. N-(5-phosphoribosyl)-anthranilate => 1-(2-carboxyphenylamino)-1-deoxy-D-ribulose 5-phosphate (EC 5.3.1.24; PRAISOM-RXN)
   enzyme: phosphoribosylanthranilate isomerase, encoded by Sphfalx01G189900
4. H+ + 1-(2-carboxyphenylamino)-1-deoxy-D-ribulose 5-phosphate => (1S,2R)-1-C-(indol-3-yl)glycerol 3-phosphate + CO2 + H2O (EC 4.1.1.48; IGPSYN-RXN)
   enzyme: indole-3-glycerol phosphate synthase, encoded by Sphfalx07G067000, Sphfalx16G052500
5. (1S,2R)-1-C-(indol-3-yl)glycerol 3-phosphate => indole + D-glyceraldehyde 3-phosphate (EC 4.1.2.8; RXN0-2381)
   enzyme: indoleglycerol phosphate aldolase, encoded by Sphfalx13G072800, Sphfalx03G078600, Sphfalx18G076400
6. L-serine + indole => L-tryptophan + H2O (EC 4.2.1.122; RXN0-2382)
   enzyme: tryptophan synthase, encoded by Sphfalx13G072800, Sphfalx03G078600, Sphfalx18G076400, Sphfalx19G023700

Genes (11): Sphfalx14G032200, Sphfalx18G044200, Sphfalx18G094200, Sphfalx15G050600, Sphfalx01G189900, Sphfalx07G067000, Sphfalx16G052500, Sphfalx13G072800, Sphfalx03G078600, Sphfalx18G076400, Sphfalx19G023700

Identifier: TRPSYN-PWY
Pathway class: L-tryptophan Biosynthesis
Linked pathways: L-serine -> L-serine biosynthesis I; L-glutamine -> L-glutamine biosynthesis I; 5-phospho-α-D-ribose 1-diphosphate -> PRPP biosynthesis
Evidence in the reference record: experimental

Summary (from the reference record of this pathway):
Tryptophan is an essential amino acid. It is synthesized by plants and microbes. The tryptophan biosynthesis pathway in plants is essentially the same as it occurs in microbes[PMID 7640526]. The primary role of the pathway in microbes is to supply tryptophan for protein biosynthesis. In contrast, plants also use the pathway to provide precursors for the synthesis of plant hormone auxin and plant secondary metabolites including glucosinolates and alkaloids. Like its counterpart in microbes, the plant enzyme, anthranilate synthase, catalyzing the first step of the pathway is feed-back regulated by the end product tryptophan[PMID 7972519]. Interestingly, naturally occurring feedback-insensitive anthranilate synthase has been reported in a few plants[PMID 9625706, 16989878]. Expression of the Arabidopsis anthranilate synthase genes is induced by wounding and pathogen infection[PMID 8400875]. The pathway occurs in the chloroplast[PMID 7890741].
